A KEGG organism pathway
Organism: Syntrophothermus lipocalidus (Prokaryotes > Bacteria > Clostridia > Syntrophothermus)
Projected from a reference pathway through KEGG orthologs, so not all of it need apply to this organism.

## Reactions
* Palmitoyl-CoA => trans-Hexadec-2-enoyl-CoA. Palmitoyl-CoA + FAD <=> trans-Hexadec-2-enoyl-CoA + FADH2 (R01279, EC 1.3.8.7). Catalysed by acyl-CoA dehydrogenase: Slip_0501, Slip_1241, Slip_1986, Slip_2083.
* Tetradecanoyl-CoA => trans-Tetradec-2-enoyl-CoA. Tetradecanoyl-CoA + FAD <=> trans-Tetradec-2-enoyl-CoA + FADH2 (R03990, EC 1.3.8.7). Catalysed by acyl-CoA dehydrogenase: Slip_0501, Slip_1241, Slip_1986, Slip_2083.
* Lauroyl-CoA => 2-trans-Dodecenoyl-CoA. Lauroyl-CoA + FAD <=> 2-trans-Dodecenoyl-CoA + FADH2 (R03857, EC 1.3.8.7). Catalysed by acyl-CoA dehydrogenase: Slip_0501, Slip_1241, Slip_1986, Slip_2083.
* Decanoyl-CoA => trans-Dec-2-enoyl-CoA. Decanoyl-CoA + FAD <=> trans-Dec-2-enoyl-CoA + FADH2 (R04754, EC 1.3.8.7). Catalysed by acyl-CoA dehydrogenase: Slip_0501, Slip_1241, Slip_1986, Slip_2083.
* Octanoyl-CoA => trans-Oct-2-enoyl-CoA. Octanoyl-CoA + FAD <=> trans-Oct-2-enoyl-CoA + FADH2 (R03777, EC 1.3.8.7). Catalysed by acyl-CoA dehydrogenase: Slip_0501, Slip_1241, Slip_1986, Slip_2083.
* Hexanoyl-CoA => trans-Hex-2-enoyl-CoA. Hexanoyl-CoA + FAD <=> trans-Hex-2-enoyl-CoA + FADH2 (R04751, EC 1.3.8.7). Catalysed by acyl-CoA dehydrogenase: Slip_0501, Slip_1241, Slip_1986, Slip_2083.
* 3-Oxohexanoyl-CoA <=> Butanoyl-CoA + Acetyl-CoA. Acetyl-CoA + Butanoyl-CoA <=> CoA + 3-Oxohexanoyl-CoA (R01177, EC 2.3.1.9). Catalysed by acetyl-CoA C-acetyltransferase: Slip_0284, Slip_0465, Slip_0479, Slip_0499, Slip_0880, Slip_1236, Slip_1985, Slip_1988, Slip_2085.
* Butanoyl-CoA => Crotonoyl-CoA. Butanoyl-CoA + FAD <=> FADH2 + Crotonoyl-CoA (R01175, EC 1.3.8.7). Catalysed by acyl-CoA dehydrogenase: Slip_0501, Slip_1241, Slip_1986, Slip_2083.
* Acetoacetyl-CoA <=> Acetyl-CoA. 2 Acetyl-CoA <=> CoA + Acetoacetyl-CoA (R00238, EC 2.3.1.9). Catalysed by acetyl-CoA C-acetyltransferase: Slip_0284, Slip_0465, Slip_0479, Slip_0499, Slip_0880, Slip_1236, Slip_1985, Slip_1988, Slip_2085.
* Hexadecanoic acid <=> Palmitoyl-CoA. ATP + Hexadecanoic acid + CoA <=> AMP + Palmitoyl-CoA + Diphosphate (R01280, EC 6.2.1.3). Catalysed by long-chain-fatty-acid---CoA ligase: Slip_0583.

The pathway described above: Fatty acid degradation - Syntrophothermus lipocalidus
KEGG pathway slp00071
Class: Metabolism > Lipid metabolism

## Modules complete in this genome
* beta-Oxidation, acyl-CoA synthesis (M00086)
